# Solute transport > carrier-mediated transport > TOC superfamily

Organism: Durio zibethinus
Source: MapMan bin assignment (PLAZA 5.0)

Solute transport > carrier-mediated transport > TOC superfamily > sugar efflux transporter (SWEET) (32):
Duzib093G0205, Duzib177G1008, Duzib116G0844, Duzib084G0613, Duzib084G1064, Duzib041G0025, Duzib248G0195, Duzib235G0892, Duzib138G1510, Duzib264G0038, Duzib187G1795, Duzib211G0087, Duzib177G0193, Duzib205G1784, Duzib160G0701, Duzib213G0177, Duzib264G0148, Duzib205G0426, Duzib264G1247, Duzib068G1064, Duzib084G0168, Duzib205G1140, Duzib177G0545, Duzib084G0985, Duzib068G0039,
Duzib251G0040, Duzib106G1819, Duzib268G1847, Duzib084G1310, Duzib205G0227, Duzib151G0501, Duzib205G1631

Solute transport > carrier-mediated transport > TOC superfamily > transport protein (TSUP) (12):
- Duzib093G1683
- Duzib128G1939
- Duzib147G1497
- Duzib150G0866
- Duzib160G0277
- Duzib168G0316
- Duzib168G0664
- Duzib187G0737
- Duzib187G0969
- Duzib192G0116
- Duzib235G1270
- Duzib264G1057

Solute transport > carrier-mediated transport > TOC superfamily > transport protein (NiCoT) (2):
Duzib132G0685, Duzib052G0103

Identifier: 24.2.6
Parent bin: Solute transport > carrier-mediated transport
Child terms with annotated genes: Solute transport > carrier-mediated transport > TOC superfamily > sugar efflux transporter (SWEET) (32); Solute transport > carrier-mediated transport > TOC superfamily > transport protein (TSUP) (12); Solute transport > carrier-mediated transport > TOC superfamily > transport protein (NiCoT) (2)
